# Protein biosynthesis > organelle machinery > plastidial ribosome biogenesis > small ribosomal subunit proteome > component uS17c

Organism: Manihot esculenta
Source: MapMan bin assignment (MapMan store resource 540)

Genes assigned to this bin (1):
- LOC110612771 (30S ribosomal protein S17, chloroplastic)

Identifier: 17.6.2.3.17
Parent bin: Protein biosynthesis > organelle machinery > plastidial ribosome biogenesis > small ribosomal subunit proteome
